Organism: Aspergillus avenaceus. Proteins placed by automatic annotation (unreviewed entries).

Sub-pathway: phosphatidylglycerol from CDP-diacylglycerol
Step 1 of 2: CDP-diacylglycerol--glycerol-3-phosphate 1-phosphatidyltransferase (EC 2.7.8.5). Genes: BDV25DRAFT_172209 (A0A5N6TVS3)
  a CDP-1,2-diacyl-sn-glycerol + sn-glycerol 3-phosphate = a 1,2-diacyl-sn-glycero-3-phospho-(1'-sn-glycero-3'-phosphate) + CMP + H(+) [RHEA:12593]

Pathway: phosphatidylglycerol biosynthesis (phospholipid metabolism) in Aspergillus avenaceus.
